# RNA biosynthesis > RNA polymerase II-dependent transcription > transcription elongation > SPT4-SPT5 transcription elongation complex > component SPT5

Organism: Triticum aestivum
Source: MapMan bin assignment (PLAZA 5.0)

Genes assigned to this bin (6):
LOC123128524, LOC123163638, LOC123154918, LOC123162823, LOC123138391, LOC123145644

Identifier: 15.3.5.3.2
Parent bin: RNA biosynthesis > RNA polymerase II-dependent transcription > transcription elongation > SPT4-SPT5 transcription elongation complex
